Clusters of the STRING functional association network
Organism: Chara braunii

U1-like zinc finger, and Signaling by PTK6: CBR_g74201, CBR_g31200, CBR_g12005, CBR_g20002, CBR_g29600
Mixed, incl. Chromo domain, conserved site, and Integrase core domain: CBR_g39943, CBR_g8324, CBR_g8781, CBR_g25744, CBR_g28726, CBR_g46607
Mixed, incl. DNA binding domain with preference for A/T rich regions: CBR_g16120, CBR_g18729, CBR_g32615, CBR_g49584, CBR_g52190
Chromo/chromo shadow domain, and Chromo-like domain superfamily: CBR_g83465, CBR_g75508, CBR_g66653, CBR_g4286, CBR_g5586, CBR_g5638, CBR_g30385, CBR_g30764, CBR_g31749, CBR_g32436, CBR_g36530, CBR_g37724, CBR_g40218, CBR_g40923, CBR_g51994, CBR_g59995, CBR_g64823, CBR_g3166, CBR_g4573, CBR_g4865, CBR_g5755, CBR_g8491, CBR_g12393, CBR_g12678, CBR_g17845, CBR_g21214, CBR_g21882, CBR_g21972, CBR_g23121, CBR_g24141, CBR_g25754, CBR_g27814, CBR_g28060, CBR_g28605, CBR_g30083, CBR_g30144, CBR_g30457, CBR_g30517, CBR_g31145, CBR_g32024, CBR_g34130, CBR_g37022, CBR_g40833, CBR_g45834, CBR_g46389, CBR_g46626, CBR_g46906, CBR_g48020, CBR_g48566, CBR_g49337, CBR_g50048, CBR_g50278, CBR_g52564, CBR_g56841
Mixed, incl. Chromo/chromo shadow domain, and Chromo-like domain superfamily: CBR_g83465, CBR_g75508, CBR_g4286, CBR_g5586, CBR_g5638, CBR_g30385, CBR_g30764, CBR_g31749, CBR_g32436, CBR_g36530, CBR_g37724, CBR_g51994, CBR_g59995, CBR_g64823, CBR_g3166, CBR_g4573, CBR_g5755, CBR_g8491, CBR_g12393, CBR_g17845, CBR_g21214, CBR_g21882, CBR_g21972, CBR_g23121, CBR_g24141, CBR_g27814, CBR_g28605, CBR_g30144, CBR_g30457, CBR_g30517, CBR_g31145, CBR_g34130, CBR_g37022, CBR_g45834, CBR_g46626, CBR_g48020, CBR_g48566, CBR_g49337, CBR_g50048, CBR_g52564, CBR_g56841
Chromo/chromo shadow domain, and DDE transposase retroviral integrase sub-family: CBR_g83465, CBR_g75508, CBR_g4286, CBR_g5586, CBR_g30385, CBR_g30764, CBR_g31749, CBR_g32436, CBR_g37724, CBR_g51994, CBR_g59995, CBR_g64823, CBR_g3166, CBR_g4573, CBR_g5755, CBR_g8491, CBR_g17845, CBR_g21214, CBR_g21882, CBR_g23121, CBR_g27814, CBR_g28605, CBR_g30144, CBR_g30457, CBR_g30517, CBR_g31145, CBR_g34130, CBR_g37022, CBR_g45834, CBR_g46626, CBR_g48020, CBR_g49337, CBR_g50048, CBR_g52564, CBR_g56841
Chromo/chromo shadow domain, and DDE transposase retroviral integrase sub-family: CBR_g83465, CBR_g75508, CBR_g4286, CBR_g5586, CBR_g30764, CBR_g31749, CBR_g32436, CBR_g37724, CBR_g51994, CBR_g64823, CBR_g4573, CBR_g5755, CBR_g8491, CBR_g21214, CBR_g21882, CBR_g23121, CBR_g28605, CBR_g30144, CBR_g30457, CBR_g30517, CBR_g31145, CBR_g34130, CBR_g37022, CBR_g45834, CBR_g46626, CBR_g48020, CBR_g49337, CBR_g50048, CBR_g56841
Mixed, incl. Chromo/chromo shadow domain, and Integrase core domain: CBR_g83465, CBR_g4286, CBR_g5586, CBR_g30764, CBR_g31749, CBR_g32436, CBR_g37724, CBR_g51994, CBR_g4573, CBR_g5755, CBR_g8491, CBR_g21214, CBR_g21882, CBR_g23121, CBR_g28605, CBR_g30144, CBR_g30457, CBR_g31145, CBR_g37022, CBR_g46626, CBR_g50048, CBR_g56841
Chromo/chromo shadow domain, and DDE transposase retroviral integrase sub-family: CBR_g83465, CBR_g4286, CBR_g30764, CBR_g31749, CBR_g32436, CBR_g37724, CBR_g51994, CBR_g4573, CBR_g8491, CBR_g21214, CBR_g21882, CBR_g28605, CBR_g30144, CBR_g30457, CBR_g31145, CBR_g56841
Mixed, incl. Chromo domain, and Integrase core domain: CBR_g30764, CBR_g31749, CBR_g32436, CBR_g51994, CBR_g21214, CBR_g28605, CBR_g30144, CBR_g31145
Mostly uncharacterized, incl. Chromo domain, conserved site: CBR_g75508, CBR_g64823, CBR_g30517, CBR_g34130, CBR_g45834, CBR_g48020, CBR_g49337
Chromo domain, conserved site, and Chromo-like domain superfamily: CBR_g5638, CBR_g36530, CBR_g12393, CBR_g21972, CBR_g24141, CBR_g48566
Chromo domain, and Chromo-like domain superfamily: CBR_g66653, CBR_g40218, CBR_g4865, CBR_g12678, CBR_g25754, CBR_g28060, CBR_g30083, CBR_g32024, CBR_g40833, CBR_g46389, CBR_g46906
Uncharacterized: CBR_g40218, CBR_g4865, CBR_g30083, CBR_g40833, CBR_g46389
Mixed, incl. Chromo/chromo shadow domain: CBR_g8559, CBR_g1103, CBR_g26452, CBR_g28794, CBR_g39107
Chromo domain, and Chromo-like domain superfamily: CBR_g84550, CBR_g84392, CBR_g77865, CBR_g86179, CBR_g3472, CBR_g26076, CBR_g51431, CBR_g74677, CBR_g4549, CBR_g8671, CBR_g10894, CBR_g16116, CBR_g21208, CBR_g28628, CBR_g31053, CBR_g32086, CBR_g32560, CBR_g40128, CBR_g40349, CBR_g41020, CBR_g42090, CBR_g41815, CBR_g48934, CBR_g49245, CBR_g52289
Chromo domain, conserved site, and Chromo-like domain superfamily: CBR_g84550, CBR_g77865, CBR_g86179, CBR_g3472, CBR_g26076, CBR_g74677, CBR_g4549, CBR_g10894, CBR_g16116, CBR_g21208, CBR_g28628, CBR_g31053, CBR_g32560, CBR_g40128, CBR_g42090, CBR_g41815, CBR_g49245
Chromo domain, conserved site, and Chromatin organization modifier domain: CBR_g84550, CBR_g28628, CBR_g31053, CBR_g40128, CBR_g41815
Mixed, incl. Chromo domain: CBR_g77865, CBR_g74677, CBR_g4549, CBR_g16116, CBR_g21208, CBR_g32560
Chromo domain, and Chromo-like domain superfamily: CBR_g84392, CBR_g51431, CBR_g40349, CBR_g41020, CBR_g48934, CBR_g52289
Mixed, incl. Ty3 transposon capsid-like protein, and Chromo-like domain superfamily: CBR_g75064, CBR_g85339, CBR_g85441, CBR_g40849, CBR_g11011, CBR_g16089, CBR_g26259, CBR_g30115, CBR_g36311, CBR_g41038, CBR_g41608, CBR_g49182, CBR_g50681, CBR_g54345, CBR_g54783, CBR_g55219
Mixed, incl. Ty3 transposon capsid-like protein, and EF-Hand 1, calcium-binding site: CBR_g85441, CBR_g40849, CBR_g11011, CBR_g16089, CBR_g26259, CBR_g36311, CBR_g41608, CBR_g49182, CBR_g50681, CBR_g54345, CBR_g55219
Mixed, incl. Ty3 transposon capsid-like protein: CBR_g85441, CBR_g26259, CBR_g36311, CBR_g41608, CBR_g49182
Mostly uncharacterized, incl. RNA binding activity-knot of a chromodomain, and Glycosyltransferase BC10-like: CBR_g84027, CBR_g8638, CBR_g23199, CBR_g34693, CBR_g51074, CBR_g57084, CBR_g4566, CBR_g4795, CBR_g6745, CBR_g8936, CBR_g12979, CBR_g16876, CBR_g19115, CBR_g19371, CBR_g30667, CBR_g37159, CBR_g38114, CBR_g44468, CBR_g45587, CBR_g50053, CBR_g52121, CBR_g53688, CBR_g54663, CBR_g56097
Mixed, incl. RNA binding activity-knot of a chromodomain, and Chromatin organization modifier domain: CBR_g84027, CBR_g8638, CBR_g34693, CBR_g51074, CBR_g57084, CBR_g4566, CBR_g4795, CBR_g6745, CBR_g8936, CBR_g12979, CBR_g19115, CBR_g19371, CBR_g37159, CBR_g44468, CBR_g45587, CBR_g50053, CBR_g53688
RNA binding activity-knot of a chromodomain, and Chromatin organization modifier domain: CBR_g84027, CBR_g34693, CBR_g57084, CBR_g6745, CBR_g19115, CBR_g19371, CBR_g37159, CBR_g45587, CBR_g50053, CBR_g53688
Uncharacterized: CBR_g84027, CBR_g34693, CBR_g6745, CBR_g50053, CBR_g53688
Mixed, incl. Chromo domain, conserved site, and Integrase core domain: CBR_g74366, CBR_g54873, CBR_g4688, CBR_g40339, CBR_g44588
Uncharacterized: CBR_g256, CBR_g18570, CBR_g37346, CBR_g4072, CBR_g17626
Mostly uncharacterized, incl. Peptidase A2A, retrovirus, catalytic, and Aspartyl protease: CBR_g24270, CBR_g4300, CBR_g4301, CBR_g19166, CBR_g23212, CBR_g26130, CBR_g38586, CBR_g39905, CBR_g48314, CBR_g54955, CBR_g64846, CBR_g81550, CBR_g1125, CBR_g1172, CBR_g2815, CBR_g3241, CBR_g4742, CBR_g6362, CBR_g9121, CBR_g12129, CBR_g12132, CBR_g12133, CBR_g16937, CBR_g19304, CBR_g23671, CBR_g24172, CBR_g25777, CBR_g26487, CBR_g27822, CBR_g29805, CBR_g29994, CBR_g32079, CBR_g34916, CBR_g34905, CBR_g36641, CBR_g37579, CBR_g37797, CBR_g38779, CBR_g39352, CBR_g42042, CBR_g45276, CBR_g46385, CBR_g47069, CBR_g48249, CBR_g49760, CBR_g52062, CBR_g52159, CBR_g61676, CBR_g71044
Uncharacterized: CBR_g24270, CBR_g4300, CBR_g4301, CBR_g19166, CBR_g23212, CBR_g26130, CBR_g38586, CBR_g64846, CBR_g81550, CBR_g1125, CBR_g1172, CBR_g2815, CBR_g3241, CBR_g4742, CBR_g6362, CBR_g9121, CBR_g12129, CBR_g12132, CBR_g12133, CBR_g16937, CBR_g19304, CBR_g23671, CBR_g24172, CBR_g25777, CBR_g26487, CBR_g27822, CBR_g29805, CBR_g29994, CBR_g32079, CBR_g34916, CBR_g34905, CBR_g36641, CBR_g37579, CBR_g37797, CBR_g38779, CBR_g42042, CBR_g45276, CBR_g46385, CBR_g47069, CBR_g48249, CBR_g49760, CBR_g52062, CBR_g52159, CBR_g71044
Mostly uncharacterized, incl. Aspartyl protease, and Peptidase A2A, retrovirus, catalytic: CBR_g24270, CBR_g4300, CBR_g4301, CBR_g19166, CBR_g23212, CBR_g26130, CBR_g38586, CBR_g64846, CBR_g81550, CBR_g1172, CBR_g2815, CBR_g3241, CBR_g4742, CBR_g6362, CBR_g12129, CBR_g12132, CBR_g12133, CBR_g16937, CBR_g19304, CBR_g24172, CBR_g25777, CBR_g26487, CBR_g27822, CBR_g29805, CBR_g29994, CBR_g32079, CBR_g34916, CBR_g34905, CBR_g36641, CBR_g37579, CBR_g37797, CBR_g38779, CBR_g45276, CBR_g46385, CBR_g48249, CBR_g49760, CBR_g52062, CBR_g52159, CBR_g71044
Mostly uncharacterized, incl. Peptidase A2A, retrovirus, catalytic, and Regulation of TP53 Activity through Acetylation: CBR_g24270, CBR_g4300, CBR_g4301, CBR_g19166, CBR_g23212, CBR_g26130, CBR_g38586, CBR_g64846, CBR_g81550, CBR_g1172, CBR_g2815, CBR_g3241, CBR_g4742, CBR_g12129, CBR_g12132, CBR_g12133, CBR_g24172, CBR_g26487, CBR_g27822, CBR_g29805, CBR_g29994, CBR_g32079, CBR_g34916, CBR_g34905, CBR_g36641, CBR_g37579, CBR_g37797, CBR_g38779, CBR_g45276, CBR_g46385, CBR_g48249, CBR_g49760, CBR_g52159, CBR_g71044
Mostly uncharacterized, incl. Regulation of TP53 Activity through Acetylation: CBR_g24270, CBR_g4300, CBR_g23212, CBR_g26130, CBR_g64846, CBR_g81550, CBR_g4742, CBR_g12132, CBR_g12133, CBR_g26487, CBR_g27822, CBR_g29805, CBR_g29994, CBR_g32079, CBR_g34916, CBR_g34905, CBR_g38779, CBR_g48249, CBR_g49760, CBR_g52159
Mostly uncharacterized, incl. Regulation of TP53 Activity through Acetylation: CBR_g4300, CBR_g26130, CBR_g64846, CBR_g4742, CBR_g12132, CBR_g26487, CBR_g27822, CBR_g29805, CBR_g29994, CBR_g32079, CBR_g38779
Mostly uncharacterized, incl. Regulation of TP53 Activity through Acetylation: CBR_g4300, CBR_g26130, CBR_g12132, CBR_g29994, CBR_g32079, CBR_g38779
Uncharacterized: CBR_g24270, CBR_g23212, CBR_g34916, CBR_g48249, CBR_g49760, CBR_g52159
Mixed, incl. Peptidase A2A, retrovirus, catalytic, and Gag-polyprotein putative aspartyl protease: CBR_g4301, CBR_g19166, CBR_g38586, CBR_g1172, CBR_g2815, CBR_g3241, CBR_g12129, CBR_g24172, CBR_g36641, CBR_g37579, CBR_g37797, CBR_g45276, CBR_g46385
Mostly uncharacterized, incl. Peptidase A2A, retrovirus, catalytic: CBR_g19166, CBR_g1172, CBR_g3241, CBR_g37579, CBR_g37797, CBR_g45276
Mixed, incl. Aspartyl protease: CBR_g6362, CBR_g16937, CBR_g19304, CBR_g25777, CBR_g52062
